# External stimuli response > virus > virus infection > resistance factor (BTR1)

Organism: Sorghum bicolor
Source: MapMan bin assignment (PLAZA 5.0)

Genes assigned to this bin (1):
- LOC8059700 (protein BTR1)

Identifier: 26.11.3.2
Parent bin: External stimuli response > virus > virus infection
